GMP biosynthesis in Sphingomonas guangdongensis

Class: Purine metabolism. Proteins placed by automatic annotation (unreviewed entries).

Sub-pathway: GMP from XMP (L-Gln route)
Step 1 of 1: GMP synthase (glutamine-hydrolyzing) (EC 6.3.5.2). Genes: guaA (SAMN06297144_2218, A0A285R421)
  XMP + L-glutamine + ATP + H2O = GMP + L-glutamate + AMP + diphosphate + 2 H(+) [RHEA:11680]
